Tetrahydrofolylpolyglutamate biosynthesis in Aptenodytes patagonicus

Class: Cofactor biosynthesis. Proteins placed by automatic annotation (unreviewed entries).

Member: tetrahydrofolate synthase (EC 6.3.2.17). Genes: FPGS (FQA23_0006956, A0A8J4P8Z1)
  (6S)-5,6,7,8-tetrahydrofolyl-(gamma-L-Glu)(n) + L-glutamate + ATP = (6S)-5,6,7,8-tetrahydrofolyl-(gamma-L-Glu)(n+1) + ADP + phosphate + H(+) [RHEA:10580]
